One subsystem of EMBL GEMs Amycolatopsis halophila YIM 93223, a genome-scale metabolic model of Amycolatopsis halophila YIM 93223: 18 reactions and 29 genes.
The model file names no subsystems; reactions are grouped by the subsystem or pathway that their identifiers have in BiGG, VMH, KEGG or MetaCyc, so a group may be only a fragment of its pathway.

1. Alcohol dehydrogenase (ethanol, NADP), EC 1.1.1.1, 1.1.1.184, 1.1.1.2
   Ethanol + Nicotinamide adenine dinucleotide phosphate <=> Acetaldehyde + H+ + Nicotinamide adenine dinucleotide phosphate - reduced  (cytosol)
   Genes: WP_034268279.1

2. Enolase, EC 4.2.1.11
   D-Glycerate 2-phosphate <=> H2O + Phosphoenolpyruvate  (cytosol)
   Genes: WP_034269873.1

3. Pyruvate kinase, EC 2.7.1.40
   ADP + H+ + Phosphoenolpyruvate => ATP + Pyruvate  (cytosol)
   Genes: WP_034277584.1 or WP_084036963.1

4. L-lactate dehydrogenase, EC 1.1.1.27
   L-Lactate + Nicotinamide adenine dinucleotide <=> H+ + Nicotinamide adenine dinucleotide - reduced + Pyruvate  (cytosol)
   Genes: WP_051400308.1

5. Pyruvate dehydrogenase, EC 2.3.1.12
   Coenzyme A + Nicotinamide adenine dinucleotide + Pyruvate => Acetyl-CoA + CO2 + Nicotinamide adenine dinucleotide - reduced  (cytosol)
   Genes: WP_034273090.1 and WP_034273184.1 and WP_034275832.1

6. Pyruvate-ferredoxin oxidoreductase, EC 1.2.7.1, 1.2.7.11
   Coenzyme A + Pyruvate + 2 Oxidized ferredoxin => Acetyl-CoA + CO2 + H+ + 2 Reduced ferredoxin  (cytosol)

7. Fructose-bisphosphate aldolase, EC 4.1.2.13
   D-Fructose 1,6-bisphosphate <=> Dihydroxyacetone phosphate + Glyceraldehyde 3-phosphate  (cytosol)
   Genes: WP_034268098.1

8. Triose-phosphate isomerase, EC 5.3.1.1
   Dihydroxyacetone phosphate <=> Glyceraldehyde 3-phosphate  (cytosol)
   Genes: WP_051399779.1

9. Glyceraldehyde-3-phosphate dehydrogenase, EC 1.2.1.59
   Glyceraldehyde 3-phosphate + Nicotinamide adenine dinucleotide + Phosphate <=> 3-Phospho-D-glyceroyl phosphate + H+ + Nicotinamide adenine dinucleotide - reduced  (cytosol)
   Genes: WP_034270838.1

10. Phosphoglycerate kinase, EC 2.7.2.3
   3-Phospho-D-glycerate + ATP <=> 3-Phospho-D-glyceroyl phosphate + ADP  (cytosol)
   Genes: WP_034276836.1

11. Fructose-bisphosphatase, EC 3.1.3.11
   D-Fructose 1,6-bisphosphate + H2O => D-Fructose 6-phosphate + Phosphate  (cytosol)
   Genes: WP_034276491.1 or WP_084037492.1

12. Glucose 6 phosphate isomerase, EC 5.3.1.9
   Beta D glucose 6 phosphate <=> D-Fructose 6-phosphate  (cytosol)
   Genes: WP_034270855.1

13. Glucose-6-phosphate isomerase, EC 5.3.1.9
   D-Glucose 6-phosphate <=> D-Fructose 6-phosphate  (cytosol)
   Genes: WP_034269526.1 or WP_034270855.1

14. Glycine-cleavage complex, EC 1.8.1.4
   Nicotinamide adenine dinucleotide + Dihydrolipolprotein => H+ + Nicotinamide adenine dinucleotide - reduced + Lipoylprotein  (cytosol)
   Genes: WP_034273088.1 or (WP_034271594.1 and WP_034275154.1)

15. Glycogen phosphorylase
   Glycogen + Phosphate => D-Glucose 1-phosphate  (cytosol)
   Genes: WP_034273726.1

16. Hexokinase (D-glucose:ATP), EC 2.7.1.2
   ATP + D-Glucose => ADP + D-Glucose 6-phosphate + H+  (cytosol)
   Genes: WP_034271739.1 or WP_034272781.1

17. PEPCK re, EC 4.1.1.32
   GTP + Oxaloacetate => CO2 + GDP + Phosphoenolpyruvate  (cytosol)
   Genes: WP_034267945.1

18. Phosphoglycerate mutase, EC 5.4.2.12
   D-Glycerate 2-phosphate <=> 3-Phospho-D-glycerate  (cytosol)
   Genes: WP_034267148.1 or WP_034267196.1 or WP_034267401.1 or WP_034271607.1 or WP_034273748.1 or WP_084037481.1

Genes: WP_034268279.1, WP_034269873.1, WP_034268098.1, WP_034276491.1, WP_084037492.1, WP_034270855.1, WP_034270838.1, WP_034273088.1, WP_034271594.1, WP_034275154.1, WP_034273726.1, WP_034271739.1, WP_034272781.1, WP_051400308.1, WP_034273090.1, WP_034273184.1, WP_034275832.1, WP_034267945.1, WP_034269526.1, WP_034276836.1, WP_034267148.1, WP_034267196.1, WP_034267401.1, WP_034271607.1, WP_034273748.1, WP_084037481.1, WP_034277584.1, WP_084036963.1, WP_051399779.1

Subsystem: Glycolysis / Gluconeogenesis